Organism: Mammaliicoccus sciuri FDAARGOS 285, genome GCF_002209165.2 (Bacilli); 1 of 33 orthologous groups of one pathway present.

- Rpl7Ae, Ribosomal protein L7Ae (RNA K-turn-binding protein) (COG1358): CEP64_RS21215 (WP_025905336.1, 108 aa), CEP64_RS25605 (WP_048541356.1, 84 aa)
Not found in this genome: RPP1A (COG2058), RPL13 (COG4352), RPL14A (COG2163), RPL15A (COG1632), RPL18A (COG1727), RPL19A (COG2147), RPL20A (COG2157), RPL21A (COG2139), RPL24A (COG2075), RPL30E (COG1911), RPL31A (COG2097), Rpl32e (COG1717), RPL34A (COG2174), Rpl35A (COG2451), RPL43A (COG1997), RPL37A (COG2126), RPL39 (COG2167), RPL40A (COG1552), RPL42A (COG1631), RPS3A (COG1890), RPS4A (COG1471), RPS6A (COG2125), RPS8A (COG2007), RPS17A (COG1383), RPS19A (COG2238), RPS24A (COG2004), RPS25 (COG4901), RPS26B (COG4830), RPS27ae (COG1998), RPS27A (COG2051), RPS28A (COG2053), RPS30 (COG4919)

Pathway or system: Archaeal ribosomal proteins.
